A KEGG organism pathway
Organism: Kazachstania africana (Eukaryotes > Fungi > Ascomycetes > Saccharomycetes)
The steps and any description are KEGG's general ones. This genome's genes are matched to them by orthology.

[Interactions and regulation (reference wiring, genes placed by orthology)]
- KAFR0D03760 binds KAFR0B03320.

[Genes]
- KAFR0D03760 (KAFR_0D03760): hypothetical protein [K10866; EC 3.6.-.-]
- KAFR0B03320 (KAFR_0B03320): hypothetical protein [K10865]
- KAFR0E03830 (KAFR_0E03830): hypothetical protein [K10868]
- KAFR0L01900 (KAFR_0L01900): hypothetical protein [K04728; EC 2.7.11.1]
- KAFR0E03880 (KAFR_0E03880): hypothetical protein [K10881]
- KAFR0C02650 (KAFR_0C02650): hypothetical protein [K10957]
- KAFR0F02570 (KAFR_0F02570): hypothetical protein [K10958]
- KAFR0A06470 (KAFR_0A06470): hypothetical protein [K07466]
- KAFR0C01760 (KAFR_0C01760): hypothetical protein [K10739]
- KAFR0K01800 (KAFR_0K01800): hypothetical protein [K04482]
- KAFR0C05650 (KAFR_0C05650): hypothetical protein [K10873]
- KAFR0G03210 (KAFR_0G03210): hypothetical protein [K10959]
- KAFR0C03240 (KAFR_0C03240): hypothetical protein [K10875; EC 5.6.2.-]
- KAFR0C00390 (KAFR_0C00390): hypothetical protein [K10877; EC 5.6.2.-]
- KAFR0K02460 (KAFR_0K02460): hypothetical protein [K02327; EC 2.7.7.7]
- KAFR0J00610 (KAFR_0J00610): hypothetical protein [K02328]
- KAFR0F01290 (KAFR_0F01290): hypothetical protein [K03504]
- KAFR0A07190 (KAFR_0A07190): hypothetical protein [K10901; EC 5.6.2.4]
- KAFR0H01830 (KAFR_0H01830): hypothetical protein [K03165; EC 5.6.2.1]
- KAFR0E03660 (KAFR_0E03660): hypothetical protein [K08991; EC 3.1.22.-]

This pathway is Homologous recombination - Kazachstania africana.
KEGG pathway kaf03440
Class: Genetic Information Processing > Replication and repair

Homologous recombination (HR) is essential for the accurate repair of DNA double-strand breaks (DSBs), potentially lethal lesions. HR takes place in the late S-G2 phase of the cell cycle and involves the generation of a single-stranded region of DNA, followed by strand invasion, formation of a Holliday junction, DNA synthesis using the intact strand as a template, branch migration and resolution. It is investigated that RecA/Rad51 family proteins play a central role. The breast cancer susceptibility protein Brca2 and the RecQ helicase BLM (Bloom syndrome mutated) are tumor suppressors that maintain genome integrity, at least in part, through HR.
